Non-phosphorylated Entner-Doudoroff pathway in Thiobacillus denitrificans ATCC 25259

Genome GCF_000012745.1 (Betaproteobacteria); 2 of 11 orthologous groups present.

- GntF, Gluconate kinase (COG1070; EC 2.7.1.12): TBD_RS06155 (WP_011311738.1, 422 aa)
  D-gluconate + ATP = 6-phospho-D-gluconate + ADP + H(+)
- GckA, Glycerate 2-kinase (COG2379; EC 2.7.1.165): TBD_RS02170 (WP_041432239.1, 420 aa)
  (R)-glycerate + ATP = (2R)-2-phosphoglycerate + ADP + H(+)
Not found in this genome: Gdh (COG1063), Gld (COG2303), Gnl (COG3386), GntK (COG3265), Gad (COG4948), CutA (COG1529), CutB (COG1319), CutC (COG2080), GarK (COG1929)
